Organism: Actinacidiphila glaucinigra. Proteins placed by automatic annotation (unreviewed entries).

Sub-pathway: UDP-alpha-D-glucuronate from UDP-alpha-D-glucose
Step 1 of 1: UDP-glucose 6-dehydrogenase (EC 1.1.1.22). Genes: SAMN05216252_10234 (A0A239ANK0), SAMN05216252_1582 (A0A239NYQ3)
  UDP-alpha-D-glucose + 2 NAD(+) + H2O = UDP-alpha-D-glucuronate + 2 NADH + 3 H(+) [RHEA:23596]

Pathway: UDP-alpha-D-glucuronate biosynthesis (nucleotide-sugar biosynthesis) in Actinacidiphila glaucinigra.
